Protein modification > phosphorylation > TKL protein kinase superfamily > RLCK-VII receptor-like protein kinase families > receptor-like protein kinase (RLCK-VIIa)
Vaccinium macrocarpon, MapMan bin assignment (PLAZA 5.0)

Identifier: 18.4.1.37.1
Parent bin: Protein modification > phosphorylation > TKL protein kinase superfamily > RLCK-VII receptor-like protein kinase families

Genes assigned to this bin (33):
vmacro00378, vmacro01237, vmacro02752, vmacro03069, vmacro03144, vmacro03697, vmacro04264, vmacro04411, vmacro04413, vmacro05079, vmacro05648, vmacro05980, vmacro07174, vmacro08651, vmacro09732, vmacro14115, vmacro14514, vmacro14515, vmacro14759, vmacro15041, vmacro15252, vmacro16088, vmacro16337, vmacro17204, vmacro17302,
vmacro17523, vmacro18201, vmacro18461, vmacro19609, vmacro20075, vmacro20536, vmacro20756, vmacro21803
